A KEGG organism pathway
Organism: Azospira restricta (Prokaryotes > Bacteria > Betaproteobacteria > Azospira)
The steps and any description are KEGG's general ones. This genome's genes are matched to them by orthology.

Reactions
- L-Aspartate => 4-Phospho-L-aspartate. ATP + L-Aspartate <=> ADP + 4-Phospho-L-aspartate (R00480, EC 2.7.2.4). Catalysed by aspartate kinase: IWH25_10245.
- Sulfate => Adenylyl sulfate. ATP + Sulfate <=> Diphosphate + Adenylyl sulfate (R00529, EC 2.7.7.4). Catalysed by sulfate adenylyltransferase subunit 1: cysN (IWH25_14695); sulfate adenylyltransferase subunit 2: cysD (IWH25_14690).
- Pyruvate + L-Aspartate 4-semialdehyde => (2S,4S)-4-Hydroxy-2,3,4,5-tetrahydrodipicolinate. L-Aspartate 4-semialdehyde + Pyruvate <=> (2S,4S)-4-Hydroxy-2,3,4,5-tetrahydrodipicolinate + H2O (R10147, EC 4.3.3.7). Catalysed by 4-hydroxy-tetrahydrodipicolinate synthase: IWH25_10205.
- (2S,4S)-4-Hydroxy-2,3,4,5-tetrahydrodipicolinate => 2,3,4,5-Tetrahydrodipicolinate. 2,3,4,5-Tetrahydrodipicolinate + NAD+ + H2O <=> (2S,4S)-4-Hydroxy-2,3,4,5-tetrahydrodipicolinate + NADH + H+ (R04198, EC 1.17.1.8). Catalysed by 4-hydroxy-tetrahydrodipicolinate reductase: dapB (IWH25_16080).
- (2S,4S)-4-Hydroxy-2,3,4,5-tetrahydrodipicolinate => 2,3,4,5-Tetrahydrodipicolinate. 2,3,4,5-Tetrahydrodipicolinate + NADP+ + H2O <=> (2S,4S)-4-Hydroxy-2,3,4,5-tetrahydrodipicolinate + NADPH + H+ (R04199, EC 1.17.1.8). Catalysed by 4-hydroxy-tetrahydrodipicolinate reductase: dapB.

Other genes on the map
- asd (IWH25_16795): aspartate-semialdehyde dehydrogenase [K00133; EC 1.2.1.11]

Name of this pathway: Monobactam biosynthesis - Azospira restricta
KEGG pathway ares00261
Class: Metabolism > Biosynthesis of other secondary metabolites
